A KEGG organism pathway
Organism: Terrisporobacter glycolicus (Prokaryotes > Bacteria > Clostridia > Terrisporobacter)
Derived from the reference map by orthology, which does not show that the pathway is active here.
Only part of this genome's gene assignments is listed here.

## Reactions
- 3-Hydroxyanthranilate => Cinnavalininate. 2 3-Hydroxyanthranilate + 4 Oxygen <=> Cinnavalininate + 2 Superoxide + 2 Hydrogen peroxide + 2 H+ (R02670, EC 1.11.1.21). Catalysed by catalase-peroxidase: katG (L0P85_11310).
- (Indol-3-yl)acetamide => Indole-3-acetate. (Indol-3-yl)acetamide + H2O <=> Indole-3-acetate + Ammonia (R03096, EC 3.5.1.4). Catalysed by amidase: L0P85_12030.
- 2-Oxoadipate => Glutaryl-CoA. 2-Oxoadipate + CoA + NAD+ <=> Glutaryl-CoA + CO2 + NADH + H+ (R01933, EC 1.2.1.-). Catalysed by dihydrolipoyl dehydrogenase: lpdA (L0P85_16890).
- Acetoacetyl-CoA => Acetyl-CoA. 2 Acetyl-CoA <=> CoA + Acetoacetyl-CoA (R00238, EC 2.3.1.9). Catalysed by acetyl-CoA C-acetyltransferase: L0P85_15490.

This pathway is Tryptophan metabolism - Terrisporobacter glycolicus.
KEGG pathway tgc00380
Class: Metabolism > Amino acid metabolism
